A KEGG organism pathway
Organism: Dehalobacter restrictus (Prokaryotes > Bacteria > Clostridia > Dehalobacter)
The steps and any description are KEGG's general ones. This genome's genes are matched to them by orthology.

[Reaction sequence 1]
Step 1: 5-Phospho-alpha-D-ribose 1-diphosphate <=> 1-(5-Phospho-D-ribosyl)-ATP. 1-(5-Phospho-D-ribosyl)-ATP + Diphosphate <=> ATP + 5-Phospho-alpha-D-ribose 1-diphosphate (R01071, EC 2.4.2.17). Catalysed by ATP phosphoribosyltransferase: hisG (DEHRE_10970); ATP phosphoribosyltransferase regulatory subunit: DEHRE_10975.
Step 2: 1-(5-Phospho-D-ribosyl)-ATP => Phosphoribosyl-AMP. 1-(5-Phospho-D-ribosyl)-ATP + H2O <=> Phosphoribosyl-AMP + Diphosphate (R04035, EC 3.6.1.31). Catalysed by phosphoribosyl-AMP cyclohydrolase / phosphoribosyl-ATP pyrophosphohydrolase: DEHRE_10940.
Step 3: Phosphoribosyl-AMP => 5-(5-Phospho-D-ribosylaminoformimino)-1-(5-phosphoribosyl)-imidazole-4-carboxamide. Phosphoribosyl-AMP + H2O <=> 5-(5-Phospho-D-ribosylaminoformimino)-1-(5-phosphoribosyl)-imidazole-4-carboxamide (R04037, EC 3.5.4.19). Catalysed by phosphoribosyl-AMP cyclohydrolase / phosphoribosyl-ATP pyrophosphohydrolase: DEHRE_10940.
Step 4: 5-(5-Phospho-D-ribosylaminoformimino)-1-(5-phosphoribosyl)-imidazole-4-carboxamide <=> N-(5'-Phospho-D-1'-ribulosylformimino)-5-amino-1-(5''-phospho-D-ribosyl)-4-imidazolecarboxamide (R04640, EC 5.3.1.16). Catalysed by phosphoribosylformimino-5-aminoimidazole carboxamide ribotide isomerase: DEHRE_10950.
Step 5: N-(5'-Phospho-D-1'-ribulosylformimino)-5-amino-1-(5''-phospho-D-ribosyl)-4-imidazolecarboxamide => D-erythro-1-(Imidazol-4-yl)glycerol 3-phosphate. N-(5'-Phospho-D-1'-ribulosylformimino)-5-amino-1-(5''-phospho-D-ribosyl)-4-imidazolecarboxamide + L-Glutamine <=> D-erythro-1-(Imidazol-4-yl)glycerol 3-phosphate + 1-(5'-Phosphoribosyl)-5-amino-4-imidazolecarboxamide + L-Glutamate (R04558, EC 4.3.2.10). Catalysed by imidazole glycerol-phosphate synthase subunit HisF: DEHRE_10945; imidazole glycerol-phosphate synthase subunit HisH: hisH (DEHRE_10955).
Step 6: D-erythro-1-(Imidazol-4-yl)glycerol 3-phosphate => 3-(Imidazol-4-yl)-2-oxopropyl phosphate. D-erythro-1-(Imidazol-4-yl)glycerol 3-phosphate <=> 3-(Imidazol-4-yl)-2-oxopropyl phosphate + H2O (R03457, EC 4.2.1.19). Catalysed by imidazoleglycerol-phosphate dehydratase: hisB (DEHRE_10960).
Step 7: 3-(Imidazol-4-yl)-2-oxopropyl phosphate <=> L-Histidinol phosphate. L-Histidinol phosphate + 2-Oxoglutarate <=> 3-(Imidazol-4-yl)-2-oxopropyl phosphate + L-Glutamate (R03243, EC 2.6.1.9). Catalysed by histidinol-phosphate aminotransferase: DEHRE_10985.
Step 8: L-Histidinol phosphate => L-Histidinol. L-Histidinol phosphate + H2O <=> L-Histidinol + Orthophosphate (R03013, EC 3.1.3.15). Catalysed by histidinol-phosphatase (PHP family): DEHRE_11340.
Step 9: L-Histidinol => L-Histidinal. L-Histidinol + NAD+ <=> L-Histidinal + NADH + H+ (R03012, EC 1.1.1.23). Catalysed by histidinol dehydrogenase: DEHRE_10965.
Step 10: L-Histidinal => L-Histidine. L-Histidinal + H2O + NAD+ <=> L-Histidine + NADH + H+ (R01163, EC 1.1.1.23). Catalysed by histidinol dehydrogenase: DEHRE_10965.

[Further reactions]
- Imidazole-4-acetaldehyde => Imidazole-4-acetate. Imidazole-4-acetaldehyde + NAD+ + H2O <=> Imidazole-4-acetate + NADH + H+ (R04065, EC 1.2.1.3). Catalysed by aldehyde dehydrogenase (NAD+): DEHRE_03895.

This pathway is Histidine metabolism - Dehalobacter restrictus.
KEGG pathway drs00340
Class: Metabolism > Amino acid metabolism

[Modules complete in this genome]
- Histidine biosynthesis, PRPP => histidine (M00026)
